One subsystem of 1802.11 (emmamglass/ProbioticsAndWomensHealth), a genome-scale metabolic model of Mycobacterium farcinogenes: 11 reactions and 15 genes.
The model file names no subsystems; reactions are grouped by the subsystem or pathway that their identifiers have in BiGG, VMH, KEGG or MetaCyc, so a group may be only a fragment of its pathway.
Gene identifiers with a prefix, such as arm:ART_0283, appear to be sequence matches in KEGG and can belong to other species.

1. 5-Amino-6-(5-Phosphoribitylamino)Uracil:Nadp+ 1'-Oxidoreductase, EC 1.1.1.193
   5-Amino-6--5-phosphoribitylaminouracil + NADP ⇌ NADPH + H+ + 5-Amino-6--5-phosphoribosylaminouracil  (cytosol)
   Genes: arm:ART_0283 or sco:SCO6058 or jme:EEW87_001065 or mft:XA26_28920

2. 5-amino-6-(5-phosphoribitylamino)uracil phosphatase, EC 3.1.3.-, 3.1.3.104
   H2O + 5-Amino-6--5-phosphoribitylaminouracil → Phosphate + 4--1-D-Ribitylamino-5-aminouracil  (cytosol)
   Genes: tbh:Tbon_07140 or thef:E1B22_04475

3. 5-amino-6-(D-ribitylamino)uracil butanedionetransferase, EC 2.5.1.78
   3-4-dihydroxy-2-butanone4-phosphate + 4--1-D-Ribitylamino-5-aminouracil → 6-7-Dimethyl-8--1-D-ribityllumazine + 2 H2O + Phosphate + H+  (cytosol)
   Genes: mft:XA26_28970 or myv:G155_29560

4. 6,7-Dimethyl-8-(1-D-ribityl)lumazine:6,7-dimethyl-8-(1-D-ribityl), EC 2.5.1.9
   H+ + 2 6-7-Dimethyl-8--1-D-ribityllumazine → Riboflavin + 4--1-D-Ribitylamino-5-aminouracil  (cytosol)
   Genes: mft:XA26_28950

5. ATP:riboflavin 5'-phosphotransferase, EC 2.7.1.26
   ATP + Riboflavin ⇌ ADP + FMN  (cytosol)
   Genes: sbr:SY1_23010 or clo:HMPREF0868_0253 or mdx:BTO20_22430

6. ATP:FMN adenylyltransferase, EC 2.7.7.2
   ATP + FMN → PPi + FAD  (cytosol)
   Genes: sbr:SY1_23010 or mig:Metig_0700 or clo:HMPREF0868_0253 or mdx:BTO20_22430

7. Fmn Hydrolase, EC 3.1.3.-, 3.1.3.102, 3.1.3.2
   H2O + FMN → Phosphate + H+ + Riboflavin  (cytosol)
   Genes: tbh:Tbon_07140

8. GTP 7,8-8,9-dihydrolase (diphosphate-forming), EC 3.5.4.25
   3 H2O + GTP → PPi + Formate + 3 H+ + 2,5-Diamino-6-(5'-phosphoribosylamino)-4-pyrimidineone  (cytosol)
   Genes: arn:CGK93_10245 or mft:XA26_28960

9. 2,5-Diamino-6-hydroxy-4-(5-phosphoribosylamino)-pyrimidine 2-aminohydrolase, EC 3.5.4.26
   2,5-Diamino-6-(5'-phosphoribosylamino)-4-pyrimidineone + H2O + H+ → 5-Amino-6--5-phosphoribosylaminouracil + NH3  (cytosol)
   Genes: arm:ART_0283 or jme:EEW87_001065 or mft:XA26_28920

10. 3,4-Dihydroxy-2-butanone 4-phosphate synthase, EC 4.1.99.12
   D-Ribulose5-phosphate → Formate + H+ + 3-4-dihydroxy-2-butanone4-phosphate  (cytosol)
   Genes: mft:XA26_28960

11. Hydroquinone:oxygen oxidoreductase, EC 1.14.18.1
   O2 + 2 Quinol → 2 Chinone + 2 H2O  (cytosol)

Genes: sbr:SY1_23010, clo:HMPREF0868_0253, mdx:BTO20_22430, mig:Metig_0700, mft:XA26_28970, myv:G155_29560, arm:ART_0283, jme:EEW87_001065, mft:XA26_28920, sco:SCO6058, tbh:Tbon_07140, thef:E1B22_04475, arn:CGK93_10245, mft:XA26_28960, mft:XA26_28950

Subsystem: Riboflavin metabolism